Lipid metabolism > phytosterol biosynthesis > plant sterol pathway > sterol delta24 reductase
Salvia bowleyana, MapMan bin assignment (PLAZA 5.0)

Identifier: 5.5.1.7
Parent bin: Lipid metabolism > phytosterol biosynthesis > plant sterol pathway

Genes assigned to this bin (2):
- SalBow2G0375
- SalBow8G3862
